L-serine biosynthesis in Bullifex porci

Class: Amino-acid biosynthesis. Proteins placed by automatic annotation (unreviewed entries).

Sub-pathway: L-serine from 3-phospho-D-glycerate
Step 2 of 3: phosphoserine transaminase (EC 2.6.1.52). Genes: serC (FYJ80_07390, A0A7X2PD11)
  O-phospho-L-serine + 2-oxoglutarate = 3-phosphooxypyruvate + L-glutamate [RHEA:14329]
  4-(phosphooxy)-L-threonine + 2-oxoglutarate = (R)-3-hydroxy-2-oxo-4-phosphooxybutanoate + L-glutamate [RHEA:16573]
